7,8-dihydroneopterin triphosphate biosynthesis in Mycobacteroides chelonae

Class: Cofactor biosynthesis. Proteins placed by automatic annotation (unreviewed entries).

Sub-pathway: 7,8-dihydroneopterin triphosphate from GTP
Step 1 of 1: GTP cyclohydrolase I (EC 3.5.4.16). Genes: folE (BKG84_09325, A0A0E3TNK1)
  GTP + H2O = 7,8-dihydroneopterin 3'-triphosphate + formate + H(+) [RHEA:17473]
